MapMan bin: Photosynthesis > photophosphorylation > cyclic electron flow
Species: Davidia involucrata
Database: MapMan bin assignment (PLAZA 5.0)
Identifier: 1.1.6
Parent bin: Photosynthesis > photophosphorylation
Child terms with annotated genes: Photosynthesis > photophosphorylation > cyclic electron flow > PGR5-PGRL1 complex (4)

Photosynthesis > photophosphorylation > cyclic electron flow > PGR5-PGRL1 complex (4):
- Dinv27097
- Dinv29813
- Dinv37708
- Dinv39038
